MapMan bin: Cell wall organisation > cutin and suberin > cutin polyester biosynthesis > cutin synthase (CD)
Species: Glycine max
Database: MapMan bin assignment (MapMan store resource 533)
Identifier: 21.9.5.2
Parent bin: Cell wall organisation > cutin and suberin > cutin polyester biosynthesis

Genes assigned to this bin (25):
- LOC100500155 (GDSL esterase/lipase-like)
- LOC100793890 (GDSL esterase/lipase At4g28780)
- LOC100801497 (GDSL esterase/lipase At5g33370)
- LOC100819826 (GDSL esterase/lipase At5g33370)
- LOC100791595 (GDSL esterase/lipase At4g28780)
- glyma.04g109900
- LOC100801870 (GDSL esterase/lipase At5g33370)
- LOC100800835 (GDSL esterase/lipase At4g28780)
- LOC100801821 (GDSL esterase/lipase At5g33370)
- glyma.01g106900
- LOC100795251 (GDSL esterase/lipase At5g33370)
- LOC100819292 (GDSL esterase/lipase LTL1)
- LOC100812886 (GDSL esterase/lipase At5g33370)
- LOC100800634 (GDSL esterase/lipase At5g33370)
- LOC100820358 (GDSL esterase/lipase At5g33370)
- LOC100780781 (GDSL esterase/lipase At5g33370)
- LOC100776334 (GDSL esterase/lipase At5g33370)
- LOC100813953 (GDSL esterase/lipase At5g18430)
- LOC100816816 (GDSL esterase/lipase At5g33370)
- LOC100802921 (GDSL esterase/lipase At5g33370)
- LOC100807720 (GDSL esterase/lipase At5g33370)
- LOC100781033 (GDSL esterase/lipase At5g33370)
- LOC100812344 (GDSL esterase/lipase LTL1)
- LOC100813414 (GDSL esterase/lipase At5g33370)
- LOC100812154 (GDSL esterase/lipase At5g33370)
